Pathway: Nucleocytoplasmic transport - Zalophus californianus (California sea lion)
KEGG pathway zca03013
Organism: Zalophus californianus (California sea lion) (Eukaryotes > Animals > Mammals > Carnivora)
Projected from a reference pathway through KEGG orthologs, so not all of it need apply to this organism.
Class: Genetic Information Processing > Translation

The exchange of molecules between the nucleus and cytoplasm is mediated through nuclear pore complexes (NPCs) embedded in the nuclear envelope. The NPC is composed of highly conserved, distinct structural modules: the inner pore ring, the cytoplasmic and nuclear rings as well as the cytoplasmic filaments and the nuclear basket. Nuclear transport receptors (e.g. importins and exportins) mediate translocation of cargos through the NPC. Cargo proteins harbouring a nuclear export signal (NES) bind to exportins and Ran-GTP to form an export complex in the nucleoplasm. Nuclear export of bulk mRNA is provided by the non-karyopherin transport proteins TAP-p15 in a Ran-GTP-independent manner. Several EJC factors are known to function in mRNA export.

Genes:
NUP85 (113907865): nuclear pore complex protein Nup85 isoform X1 [K14304]
CASC3 (113907891): protein CASC3 [K14323]
ALYREF (113908133): THO complex subunit 4 [K12881]
EIF4A3 (113908183): eukaryotic initiation factor 4A-III [K13025; EC 5.6.2.7]
ACIN1 (113908864): apoptotic chromatin condensation inducer in the nucleus isoform X1 [K12875]
PNN (113909005): pinin [K13114]
SNUPN (113909856): snurportin-1 [K13151]
NDC1 (113909898): nucleoporin NDC1 [K14315]
IPO13 (113910109): importin-13 isoform X1 [K25202]
IPO4 (113910420): importin-4 isoform X1 [K20221]
TNPO3 (113911272): transportin-3 isoform X1 [K15436]
SRRM1 (113911309): serine/arginine repetitive matrix protein 1 isoform X1 [K13171]
NUP205 (113911662): nuclear pore complex protein Nup205 [K14310]
113911698: small ubiquitin-related modifier 2-like isoform X1 [K12160]
NUP42 (113911951): nucleoporin NUP42 isoform X1 [K14321]
THOC1 (113912302): THO complex subunit 1 isoform X1 [K12878]
113912438: elongation factor 1-alpha [K03231]
THOC5 (113912701): THO complex subunit 5 homolog isoform X1 [K13174]
RAN (113913050): GTP-binding nuclear protein Ran isoform X1 [K07936]
NUP98 (113913919): nuclear pore complex protein Nup98-Nup96 [K14297]
NXF1 (113913944): nuclear RNA export factor 1 isoform X1 [K14284]
113914061: small ubiquitin-related modifier 2-like [K12160]
IPO7 (113914100): importin-7 [K20223]
113915001: nuclear pore complex protein Nup160 [K14303]
113915075: small ubiquitin-related modifier 2-like [K12160]
113915820: small ubiquitin-related modifier 2-like [K12160]
SEC13 (113916251): protein SEC13 homolog isoform X1 [K14004]
SUMO3 (113916470): small ubiquitin-related modifier 3 [K12160]
KPNA1 (113916723): importin subunit alpha-5 [K23940]
MAGOH (113916739): protein mago nashi homolog [K12877]
UPF1 (113916841): regulator of nonsense transcripts 1 isoform X1 [K14326; EC 5.6.2.5, 5.6.2.3]
SENP2 (113916963): sentrin-specific protease 2 isoform X1 [K03345; EC 3.4.22.68]
NUP210 (113917336): nuclear pore membrane glycoprotein 210 isoform X1 [K14314]
KPNA4 (113917463): importin subunit alpha-3 isoform X1 [K23583]
TNPO2 (113917927): transportin-2 isoform X1 [K18727]
113917936: LOW QUALITY PROTEIN: small ubiquitin-related modifier 1-like [K12160]
NCBP2 (113918237): nuclear cap-binding protein subunit 2 isoform X1 [K12883]
NMD3 (113918341): 60S ribosomal export protein NMD3 [K07562]
THOC7 (113918432): THO complex subunit 7 homolog isoform X1 [K13176]
UPF3A (113919356): regulator of nonsense transcripts 3A isoform X1 [K14328]
NUP35 (113919613): nucleoporin NUP35 isoform X1 [K14313]
IPO5 (113919698): importin-5 [K20222]
NUP58 (113919763): nucleoporin p58/p45 isoform X1 [K14307]
SUMO1 (113919950): small ubiquitin-related modifier 1 [K12160]
XPO4 (113920008): exportin-4 isoform X1 [K25203]
KPNA3 (113920196): importin subunit alpha-4 [K23583]
113920729: elongation factor 1-alpha [K03231]
SAP18 (113920959): histone deacetylase complex subunit SAP18 isoform X1 [K14324]
XPOT (113921481): exportin-T [K14288]
NUP107 (113921875): nuclear pore complex protein Nup107 isoform X1 [K14301]
UPF2 (113921921): regulator of nonsense transcripts 2 isoform X1 [K14327]
PYM1 (113922073): partner of Y14 and mago [K14294]
113922213: Ran GTPase-activating protein 1 [K14319]
113922316: GTP-binding nuclear protein Ran [K07936]
IPO8 (113922475): importin-8 [K18755]
NUP37 (113922751): nucleoporin Nup37 isoform X1 [K14302]
MAGOHB (113922826): protein mago nashi homolog 2 isoform X1 [K12877]
AAAS (113923048): aladin isoform X1 [K14320]
NUP50 (113923168): nuclear pore complex protein Nup50 isoform X1 [K14295]
NUP133 (113923484): nuclear pore complex protein Nup133 [K14300]
RBM8A (113923668): RNA-binding protein 8A isoform X1 [K12876]
NUP54 (113924175): nucleoporin p54 isoform X1 [K14308]
XPO7 (113924346): exportin-7 isoform X1 [K18460]
KPNA6 (113924409): importin subunit alpha-7 isoform X1 [K15042]
TMEM33 (113924685): transmembrane protein 33 isoform X1 [K20724]
113924720: transportin-1 [K18752]
113924738: small ubiquitin-related modifier 2-like isoform X1 [K12160]
113924832: serine/arginine repetitive matrix protein 1 [K13171]
113925109: small ubiquitin-related modifier 3-like [K12160]
113925634: GTP-binding nuclear protein Ran [K07936]
XPO5 (113926317): exportin-5 isoform X1 [K14289]
NUP153 (113926372): nuclear pore complex protein Nup153 isoform X1 [K14296]
113926734: small ubiquitin-related modifier 2-like isoform X1 [K12160]
POM121L2 (113926814): POM121-like protein 2 [K14316]
113927026: mRNA export factor [K14298]
113927095: elongation factor 1-alpha [K03231]
KPNA5 (113927576): importin subunit alpha-6 isoform X1 [K15042]
113927594: elongation factor 1-alpha [K03231]
NUP43 (113927646): nucleoporin Nup43 [K14305]
DDX39B (113927732): spliceosome RNA helicase DDX39B [K12812; EC 5.6.2.7]
113927855: THO complex subunit 5 [K13174]
113927881: small ubiquitin-related modifier 2-like [K12160]
113927902: elongation factor 1-alpha [K03231]
TNPO1 (113928958): transportin-1 isoform X1 [K18752]
THOC3 (113929015): THO complex subunit 3 [K12880]
IPO11 (113929108): importin-11 isoform X1 [K25201]
113929231: nuclear cap-binding protein subunit 2 [K12883]
RANBP17 (113929239): ran-binding protein 17 isoform X1 [K24115]
113929499: nuclear pore complex protein Nup62 [K14306]
NUP155 (113929510): nuclear pore complex protein Nup155 isoform X1 [K14312]
113929640: small ubiquitin-related modifier 1 [K12160]
PHAX (113929867): phosphorylated adapter RNA export protein isoform X1 [K14291]
113930239: nuclear RNA export factor [K14284]
THOC2 (113930324): THO complex subunit 2 isoform X1 [K12879]
NUP62CL (113930470): nucleoporin-62 C-terminal-like protein [K14306]
NCBP2L (113930705): LOW QUALITY PROTEIN: nuclear cap-binding protein subunit 2-like [K12883]
UPF3B (113930762): regulator of nonsense transcripts 3B isoform X1 [K14328]
113930828: exportin-7 [K18460]
113930951: nuclear RNA export factor [K14284]
113930978: nuclear RNA export factor [K14284]
NXT2 (113931495): NTF2-related export protein 2 isoform X1 [K14285]
113931515: importin subunit alpha-1/8 [K15043]
113931533: small ubiquitin-related modifier 1-like [K12160]
XPO6 (113931866): exportin-6 isoform X1 [K25204]
AHCTF1 (113931937): protein ELYS isoform X1 [K25129]
RNPS1 (113931962): RNA-binding protein with serine-rich domain 1 isoform X1 [K14325]
IPO9 (113932282): importin-9 [K20224]
UBE2I (113932738): SUMO-conjugating enzyme UBC9 [K10577]
TPR (113932921): nucleoprotein TPR isoform X1 [K09291]
NUP210L (113932946): nuclear pore membrane glycoprotein 210-like isoform X1 [K14314]
THOC6 (113933233): THO complex subunit 6 homolog [K13175]
KPNA7 (113933386): importin subunit alpha-8 [K15043]
POM121C (113933442): nuclear envelope pore membrane protein POM 121C isoform X1 [K14316]
NCBP1 (113934011): nuclear cap-binding protein subunit 1 isoform X1 [K12882]
NUP214 (113934269): nuclear pore complex protein Nup214 isoform X1 [K14317]
NUP188 (113934414): nucleoporin NUP188 homolog isoform X1 [K14311]
GLE1 (113934735): nucleoporin GLE1 isoform X1 [K18723]
113934872: THO complex subunit 7 [K13176]
113934878: small ubiquitin-related modifier 2-like [K12160]
NUP93 (113935491): nuclear pore complex protein Nup93 isoform X1 [K14309]
NUP62 (113935946): nuclear pore glycoprotein p62 [K14306]
DDX19B (113935956): ATP-dependent RNA helicase DDX19B isoform X1 [K18655; EC 5.6.2.7]
DDX19A (113936064): ATP-dependent RNA helicase DDX19A isoform X1 [K18655; EC 5.6.2.7]
113937064: protein mago nashi [K12877]
CSE1L (113937360): exportin-2 [K18423]
NXT1 (113937577): NTF2-related export protein 1 [K14285]
XPO1 (113937668): exportin-1 [K14290]
EEF1A2 (113938205): elongation factor 1-alpha 2 [K03231]
RAE1 (113938286): mRNA export factor isoform X1 [K14298]
RANBP2 (113938313): E3 SUMO-protein ligase RanBP2 isoform X1 [K12172; EC 2.3.2.-]
113938471: elongation factor 1-alpha [K03231]
SUMO2 (113939000): small ubiquitin-related modifier 2 isoform X1 [K12160]
113939075: importin subunit alpha-1/8 [K15043]
KPNB1 (113939391): importin subunit beta-1 isoform X1 [K14293]
NUP88 (113939525): nuclear pore complex protein Nup88 [K14318]
KPNA2 (113939882): importin subunit alpha-1 isoform X1 [K15043]
118356262: elongation factor 1-alpha [K03231]
118356537: nuclear RNA export factor [K14284]
118356820: elongation factor 1-alpha [K03231]
118356867: elongation factor 1-alpha [K03231]
118356941: elongation factor 1-alpha [K03231]
118357005: elongation factor 1-alpha [K03231]
118357088: importin subunit alpha-1/8 [K15043]
118357108: importin subunit alpha-1/8 [K15043]
118357158: elongation factor 1-alpha [K03231]
118357195: elongation factor 1-alpha [K03231]
EEF1A1 (118357197): elongation factor 1-alpha 1 [K03231]
118357224: elongation factor 1-alpha [K03231]
118357257: importin subunit alpha-1/8 [K15043]

Related pathways:
mRNA surveillance pathway
